Glycogen metabolism in Sphaeroforma arctica JP610

Class: Glycan biosynthesis. Proteins placed by automatic annotation (unreviewed entries).

Other members. Genes: SARC_04558 (A0A0L0G214)
